Lipopolysaccharide biosynthesis in Microbulbifer agarilyticus

Class: Bacterial outer membrane biogenesis. Proteins placed by automatic annotation (unreviewed entries).

Member: 3-deoxy-8-phosphooctulonate synthase (EC 2.5.1.55). Genes: kdsA (Mag101_05435, A0A1Q2M334)
  D-arabinose 5-phosphate + phosphoenolpyruvate + H2O = 3-deoxy-alpha-D-manno-2-octulosonate-8-phosphate + phosphate [RHEA:14053]
Member: Kdo2-lipid IVA acyltransferase (EC 2.3.1.241). Genes: lpxL (Mag101_13700, A0A1Q2M8F0)
  an alpha-Kdo-(2->4)-alpha-Kdo-(2->6)-lipid IVA + a fatty acyl-[ACP] = an alpha-Kdo-(2->4)-alpha-Kdo-(2->6)-(acyl)-lipid IVA + holo-[ACP] [RHEA:69396]
